Pathway: Starch and sucrose metabolism - Pseudomonas putida DOT-T1E
KEGG pathway ppx00500
Organism: Pseudomonas putida DOT-T1E (Prokaryotes > Bacteria > other Gammaproteobacteria > Pseudomonas)
Derived from the reference map by orthology, which does not show that the pathway is active here.
Class: Metabolism > Carbohydrate metabolism

[Trehalose biosynthesis, D-glucose-1P => trehalose (module M00565, partly present)]
1. D-Glucose 1-phosphate => ADP-glucose. Reaction R00948. No gene is listed for this step.
2. ADP-glucose => Amylose. ADP-glucose + Amylose <=> ADP + Amylose (R02421, EC 2.4.1.21). Catalysed by starch synthase: glgA (T1E_3307).
3. Amylose <=> Starch (R02110, EC 2.4.1.18). Catalysed by 1,4-alpha-glucan branching enzyme: glgB (T1E_3316).
4. Starch => Maltodextrin. Starch + n H2O <=> (n+1) Maltodextrin (R11261, EC 3.2.1.68). Catalysed by isoamylase: glgX (T1E_3312).
5. Maltodextrin <=> 1-alpha-D-[(1->4)-alpha-D-Glucosyl](n-1)-alpha-D-glucopyranoside (R01824, EC 5.4.99.15). Catalysed by (1->4)-alpha-D-glucan 1-alpha-D-glucosylmutase: treY (T1E_3310).
6. 1-alpha-D-[(1->4)-alpha-D-Glucosyl](n-1)-alpha-D-glucopyranoside => alpha,alpha-Trehalose. 1-alpha-D-[(1->4)-alpha-D-Glucosyl](n-1)-alpha-D-glucopyranoside + H2O <=> alpha,alpha-Trehalose + Maltodextrin (R11256, EC 3.2.1.141). Catalysed by maltooligosyltrehalose trehalohydrolase: treZ (T1E_3308).

[Glycogen degradation, glycogen => glucose-6P (module M00855, partly present)]
1. Starch => D-Glucose 1-phosphate. Starch + Orthophosphate <=> Amylose + D-Glucose 1-phosphate (R02111, EC 2.4.1.1). Catalysed by glycogen phosphorylase: glgP (T1E_4729); 4-alpha-glucanotransferase: malQ (T1E_3309).
2. D-Glucose 1-phosphate <=> D-Glucose 6-phosphate (R08639, EC 5.4.2.2). Catalysed by phosphoglucomutase: celB (T1E_2283); phosphomannomutase / phosphoglucomutase: T1E_3027, T1E_4704.

[Further reactions]
- D-Glucose 1-phosphate => UDP-glucose. UTP + D-Glucose 1-phosphate <=> Diphosphate + UDP-glucose (R00289, EC 2.7.7.9). Catalysed by UTP--glucose-1-phosphate uridylyltransferase: galU (T1E_1483).
- D-Glucose => D-Glucose 6-phosphate. ATP + D-Glucose <=> ADP + D-Glucose 6-phosphate (R00299, EC 2.7.1.2). Catalysed by glucokinase: glk (T1E_1988).
- D-Glucose 6-phosphate <=> D-Fructose 6-phosphate (R00771, EC 5.3.1.9). Catalysed by glucose-6-phosphate isomerase: pgi (T1E_0627), T1E_3067.
- alpha-Maltose 1-phosphate => Amylose. alpha-Maltose 1-phosphate + Amylose(n) <=> Orthophosphate + Amylose(n+2) (R09994, EC 2.4.99.16). Catalysed by starch synthase (maltosyl-transferring): aam1 (T1E_3318).
- Cellobiose => D-Glucose. Cellobiose + H2O <=> 2 D-Glucose (R00306, EC 3.2.1.21). Catalysed by beta-glucosidase: bglX (T1E_0260).
- Cellodextrin => Cellobiose + D-Glucose. Cellodextrin + (n-2) H2O <=> (n-2) D-Glucose + Cellobiose (R02887, EC 3.2.1.21). Catalysed by beta-glucosidase: bglX.
- Starch <=> Dextrin + Maltose (R02112, EC 3.2.1.1). Catalysed by maltose alpha-D-glucosyltransferase / alpha-amylase: treS (T1E_3317).
- Maltose <=> alpha,alpha-Trehalose (R01557, EC 5.4.99.16). Catalysed by maltose alpha-D-glucosyltransferase / alpha-amylase: treS.
- Maltose => D-Glucose + Amylose. Amylose + n D-Glucose <=> n Maltose (R05196, EC 2.4.1.25). Catalysed by 4-alpha-glucanotransferase: malQ.
- Maltodextrin => Maltose. Maltodextrin + H2O <=> Maltose (R11262, EC 3.2.1.1). Catalysed by maltose alpha-D-glucosyltransferase / alpha-amylase: treS.
- UDP-glucose => Cellulose. UDP-glucose + Cellulose <=> UDP + Cellulose (R02889, EC 2.4.1.12). Catalysed by cellulose synthase (UDP-forming): bcsA (T1E_0399).
- beta-D-Glucoside => D-Glucose. beta-D-Glucoside + H2O <=> D-Glucose + ROH (R03527, EC 3.2.1.21). Catalysed by beta-glucosidase: bglX.
